One subsystem of 16bestgem Ectocarpus fasciculatus MALE, a genome-scale metabolic model of Ectocarpus fasciculatus: 4 reactions and 17 genes.

reaction | equation | compartment | EC | gene rule | PMID
phosphoglucomutase | α-D-glucopyranose 1-phosphate <=> D-glucopyranose 6-phosphate | cytosol | - | (E_fasciculatus_M_contig4_12238_1) or (E_fasciculatus_M_contig253_8492_1) or (E_fasciculatus_M_contig190_5967_1) or (E_fasciculatus_M_contig10_583_1) or (E_fasciculatus_M_contig104_973_1) or (E_fasciculatus_M_contig4_12238_1 and E_fasciculatus_M_contig4_12239_1) or (E_fasciculatus_M_contig60_15506_1) | -
Amylomaltase (maltotriose) | maltotetraose + D-glucopyranose <=> maltotriose + maltose | cytosol | - | E_fasciculatus_M_contig21_7002_1 | -
Maltodextrin glucosidase (maltotriose) | maltotriose + H2O => maltose + D-glucopyranose | cytosol | - | (E_fasciculatus_M_contig34_11094_1) or (E_fasciculatus_M_contig119_1945_1) or (E_fasciculatus_M_contig49_13839_1) or (E_fasciculatus_M_contig49_13840_1) | -
hexokinase | D-glucopyranose + ATP => D-glucopyranose 6-phosphate + ADP + H+ | cytosol | - | (E_fasciculatus_M_contig13_2771_1) or (E_fasciculatus_M_contig69_16426_1) or (E_fasciculatus_M_contig20_6660_1) or (E_fasciculatus_M_contig63_15819_1) or (E_fasciculatus_M_contig127_2471_1) | -

Subsystem: glycogen degradation I